EMBL GEMs Nocardia asteroides NBRC 15531: Transport, Inner Membrane
Organism: Nocardia asteroides NBRC 15531
123 reactions and 71 genes.
The model file names no subsystems; reactions are grouped by the subsystem or pathway that their identifiers have in BiGG, VMH, KEGG or MetaCyc, so a group may be only a fragment of its pathway.

1. 1,2 diacylglycerol transport via flipping (periplasm to cytoplasm, n-C16:0)
   1,2-Diacyl-sn-glycerol (dihexadecanoyl, n-C16:0) [periplasm] → 1,2-Diacyl-sn-glycerol (dihexadecanoyl, n-C16:0) [cytosol]

2. 2-Acyl-sn-glycero-3-phosphatidate (n-C12:0) transporter via facilitated diffusion (periplasm)
   2-dodecanoyl-sn-glycerol 3-phosphate [periplasm] → 2-dodecanoyl-sn-glycerol 3-phosphate [cytosol]

3. 2-Acyl-sn-glycero-3-phosphatidate (n-C14:0) transporter via facilitated diffusion (periplasm)
   2-tetradecanoyl-sn-glycerol 3-phosphate [periplasm] → 2-tetradecanoyl-sn-glycerol 3-phosphate [cytosol]

4. 2-Acyl-sn-glycero-3-phosphatidate (n-C14:1) transporter via facilitated diffusion (periplasm)
   2-tetradec-7-enoyl-sn-glycerol 3-phosphate [periplasm] → 2-tetradec-7-enoyl-sn-glycerol 3-phosphate [cytosol]

5. 2-Acyl-sn-glycero-3-phosphatidate (n-C16:1) transporter via facilitated diffusion (periplasm)
   2-hexadec-9-enoyl-sn-glycerol 3-phosphate [periplasm] → 2-hexadec-9-enoyl-sn-glycerol 3-phosphate [cytosol]

6. 2-Acyl-sn-glycero-3-phosphatidate (n-C18:0) transporter via facilitated diffusion (periplasm)
   2-octadecanoyl-sn-glycerol 3-phosphate [periplasm] → 2-octadecanoyl-sn-glycerol 3-phosphate [cytosol]

7. 2-Acyl-sn-glycero-3-phosphatidate (n-C18:1) transporter via facilitated diffusion (periplasm)
   2-octadec-11-enoyl-sn-glycerol 3-phosphate [periplasm] → 2-octadec-11-enoyl-sn-glycerol 3-phosphate [cytosol]

8. 2-Acyl-sn-glycero-3-phosphoethanolamine (n-C12:0) transporter via facilitated diffusion (periplasm)
   2-Acyl-sn-glycero-3-phosphoethanolamine (n-C12:0) [periplasm] → 2-Acyl-sn-glycero-3-phosphoethanolamine (n-C12:0) [cytosol]

9. 2-Acyl-sn-glycero-3-phosphoethanolamine (n-C14:0) transporter via facilitated diffusion (periplasm)
   2-Acyl-sn-glycero-3-phosphoethanolamine (n-C14:0) [periplasm] → 2-Acyl-sn-glycero-3-phosphoethanolamine (n-C14:0) [cytosol]

10. 2-Acyl-sn-glycero-3-phosphoethanolamine (n-C14:1) transporter via facilitated diffusion (periplasm)
   2-Acyl-sn-glycero-3-phosphoethanolamine (n-C14:1) [periplasm] → 2-Acyl-sn-glycero-3-phosphoethanolamine (n-C14:1) [cytosol]

11. 2-Acyl-sn-glycero-3-phosphoethanolamine (n-C16:0) transporter via facilitated diffusion (periplasm)
   2-Acyl-sn-glycero-3-phosphoethanolamine (n-C16:0) [periplasm] → 2-Acyl-sn-glycero-3-phosphoethanolamine (n-C16:0) [cytosol]

12. 2-Acyl-sn-glycero-3-phosphoethanolamine (n-C16:1) transporter via facilitated diffusion (periplasm)
   2-Acyl-sn-glycero-3-phosphoethanolamine (n-C16:1) [periplasm] → 2-Acyl-sn-glycero-3-phosphoethanolamine (n-C16:1) [cytosol]

13. 2-Acyl-sn-glycero-3-phosphoethanolamine (n-C18:0) transporter via facilitated diffusion (periplasm)
   2-Acyl-sn-glycero-3-phosphoethanolamine (n-C18:0) [periplasm] → 2-Acyl-sn-glycero-3-phosphoethanolamine (n-C18:0) [cytosol]

14. 2-Acyl-sn-glycero-3-phosphoethanolamine (n-C18:1) transporter via facilitated diffusion (periplasm)
   2-Acyl-sn-glycero-3-phosphoethanolamine (n-C18:1) [periplasm] → 2-Acyl-sn-glycero-3-phosphoethanolamine (n-C18:1) [cytosol]

15. 2-Acyl-sn-glycero-3-phosphoglycerol (n-C12:0) transporter via facilitated diffusion (periplasm)
   2-Acyl-sn-glycero-3-phosphoglycerol (n-C12:0) [periplasm] → 2-Acyl-sn-glycero-3-phosphoglycerol (n-C12:0) [cytosol]

16. 2-Acyl-sn-glycero-3-phosphoglycerol (n-C14:0) transporter via facilitated diffusion (periplasm)
   2-Acyl-sn-glycero-3-phosphoglycerol (n-C14:0) [periplasm] → 2-Acyl-sn-glycero-3-phosphoglycerol (n-C14:0) [cytosol]

17. 2-Acyl-sn-glycero-3-phosphoglycerol (n-C14:1) transporter via facilitated diffusion (periplasm)
   2-Acyl-sn-glycero-3-phosphoglycerol (n-C14:1) [periplasm] → 2-Acyl-sn-glycero-3-phosphoglycerol (n-C14:1) [cytosol]

18. 2-Acyl-sn-glycero-3-phosphoglycerol (n-C16:0) transporter via facilitated diffusion (periplasm)
   2-Acyl-sn-glycero-3-phosphoglycerol (n-C16:0) [periplasm] → 2-Acyl-sn-glycero-3-phosphoglycerol (n-C16:0) [cytosol]

19. 2-Acyl-sn-glycero-3-phosphoglycerol (n-C16:1) transporter via facilitated diffusion (periplasm)
   2-Acyl-sn-glycero-3-phosphoglycerol (n-C16:1) [periplasm] → 2-Acyl-sn-glycero-3-phosphoglycerol (n-C16:1) [cytosol]

20. 2-Acyl-sn-glycero-3-phosphoglycerol (n-C18:0) transporter via facilitated diffusion (periplasm)
   2-Acyl-sn-glycero-3-phosphoglycerol (n-C18:0) [periplasm] → 2-Acyl-sn-glycero-3-phosphoglycerol (n-C18:0) [cytosol]

21. 2-Acyl-sn-glycero-3-phosphoglycerol (n-C18:1) transporter via facilitated diffusion (periplasm)
   2-Acyl-sn-glycero-3-phosphoglycerol (n-C18:1) [periplasm] → 2-Acyl-sn-glycero-3-phosphoglycerol (n-C18:1) [cytosol]

22. 4-hydroxybenzoaldehyde transport in via proton symport  (periplasm)
   H+ [periplasm] + 4-Hydroxybenzaldehyde [periplasm] → H+ [cytosol] + 4-Hydroxybenzaldehyde [cytosol]

23. 4 hydroxyphenylacetate transport in via proton symport periplasm
   H+ [periplasm] + 4-Hydroxyphenylacetate [periplasm] → H+ [cytosol] + 4-Hydroxyphenylacetate [cytosol]
   Genes: EL493_RS30750

24. Acetate reversible transport via proton symport (periplasm)
   Acetate [periplasm] + H+ [periplasm] ⇌ Acetate [cytosol] + H+ [cytosol]
   Genes: EL493_RS14135

25. Na+/Acetate symport (periplasm)
   Acetate [periplasm] + Sodium [periplasm] ⇌ Acetate [cytosol] + Sodium [cytosol]
   Genes: EL493_RS14125 or EL493_RS14135

26. Allantoin transport in via proton symport (periplasm)
   Allantoin [periplasm] + H+ [periplasm] ⇌ Allantoin [cytosol] + H+ [cytosol]
   Genes: EL493_RS15240

27. L-asparagine reversible transport via proton symport (periplasm)
   L-Asparagine [periplasm] + H+ [periplasm] ⇌ L-Asparagine [cytosol] + H+ [cytosol]
   Genes: EL493_RS30170

28. Arsenite transporter via sodium antiport (periplasm)
   Arsenite [cytosol] + Sodium [periplasm] → Sodium [cytosol] + Arsenite [periplasm]
   Genes: arsB

29. Butanesulfonate transport via ABC system (periplasm)
   ATP [cytosol] + H2O [cytosol] + Butanesulfonate [periplasm] → ADP [cytosol] + Butanesulfonate [cytosol] + H+ [cytosol] + Phosphate [cytosol]
   Genes: (EL493_RS14280 and EL493_RS01445 and EL493_RS14290) or (EL493_RS18095 and EL493_RS01445 and EL493_RS14290) or (EL493_RS18095 and EL493_RS01445 and WP_030201345.1) or (EL493_RS18820 and WP_019049785.1 and WP_030201428.1)

30. Butyrate transport via proton symport, reversible (periplasm)
   Butyrate (n-C4:0) [periplasm] + H+ [periplasm] ⇌ Butyrate (n-C4:0) [cytosol] + H+ [cytosol]
   Genes: EL493_RS14135

31. Butyrate transport via sodium symport (periplasm)
   Butyrate (n-C4:0) [periplasm] + Sodium [periplasm] → Butyrate (n-C4:0) [cytosol] + Sodium [cytosol]
   Genes: EL493_RS14135

32. Calcium transport via ABC system (periplasm), EC 3.6.3.8
   ATP [cytosol] + H2O [cytosol] + Calcium [periplasm] → ADP [cytosol] + Calcium [cytosol] + H+ [cytosol] + Phosphate [cytosol]
   Genes: EL493_RS14060

33. Cellobiose transport via PEPPyr PTS
   Phosphoenolpyruvate [cytosol] + Cellobiose [extracellular space] → Pyruvate [cytosol] + 6pgg c [cytosol]

34. Pyruvate reversible transport via proton symport (periplasm)
   H+ [periplasm] + Pyruvate [periplasm] ⇌ H+ [cytosol] + Pyruvate [cytosol]
   Genes: EL493_RS14135

35. Choline transport via ABC system (periplasm)
   ATP [cytosol] + H2O [cytosol] + Choline [periplasm] → ADP [cytosol] + Choline [cytosol] + H+ [cytosol] + Phosphate [cytosol]
   Genes: EL493_RS25760 and EL493_RS16740 and EL493_RS25765

36. L-carnitine transport via ABC system (periplasm)
   ATP [cytosol] + H2O [cytosol] + L-Carnitine [periplasm] → ADP [cytosol] + L-Carnitine [cytosol] + H+ [cytosol] + Phosphate [cytosol]
   Genes: EL493_RS25760 and EL493_RS16740 and EL493_RS25765

37. L-carnitine outward transport (H+ antiport)
   L-Carnitine [periplasm] + H+ [periplasm] ⇌ L-Carnitine [cytosol] + H+ [cytosol]
   Genes: EL493_RS17670

38. D-carnitine outward transport (H+ antiport)
   D-Carnitine [periplasm] + H+ [periplasm] ⇌ D-Carnitine [cytosol] + H+ [cytosol]
   Genes: EL493_RS17670

39. Crotonobetaine transport via ABC system (periplasm)
   ATP [cytosol] + H2O [cytosol] + Crotonobetaine [periplasm] → ADP [cytosol] + Crotonobetaine [cytosol] + H+ [cytosol] + Phosphate [cytosol]

40. Cronobetaine outward transport (H+ antiport)
   Crotonobetaine [periplasm] + H+ [periplasm] ⇌ Crotonobetaine [cytosol] + H+ [cytosol]
   Genes: EL493_RS17670

41. L-cysteine export via facilitated transport
   L-Cysteine [cytosol] → L-Cysteine [periplasm]
   Genes: EL493_RS05205

42. Ethanesulfonate transport via ABC system (periplasm)
   ATP [cytosol] + H2O [cytosol] + Ethanesulfonate [periplasm] → ADP [cytosol] + Ethanesulfonate [cytosol] + H+ [cytosol] + Phosphate [cytosol]
   Genes: (EL493_RS14280 and EL493_RS01445 and EL493_RS14290) or (EL493_RS18095 and EL493_RS01445 and EL493_RS14290) or (EL493_RS18095 and EL493_RS01445 and WP_030201345.1) or (EL493_RS18150 and EL493_RS18160 and EL493_RS18815) or (EL493_RS18820 and WP_019049785.1 and WP_030201428.1) or (EL493_RS01445 and WP_022566119.1 and EL493_RS14290)

43. Fatty-acid--CoA ligase (isobutanoate transport via vectoral Co-A coupling)
   ATP [cytosol] + CoA [cytosol] + H+ [periplasm] + Isobutyrate [periplasm] → AMP [cytosol] + H+ [cytosol] + Diphosphate [cytosol] + Isobutyryl-CoA [cytosol]
   Genes: EL493_RS22165

44. Fatty-acid--CoA ligase (butanoate transport via vectoral Co-A coupling)
   ATP [cytosol] + CoA [cytosol] + Butyrate (n-C4:0) [periplasm] + H+ [periplasm] → AMP [cytosol] + Butanoyl-CoA [cytosol] + H+ [cytosol] + Diphosphate [cytosol]
   Genes: EL493_RS22165

45. Iron (III) transport via ABC system (GTP) (periplasm)
   GTP [cytosol] + H2O [cytosol] + Fe3+ [periplasm] → Fe3+ [cytosol] + GDP [cytosol] + H+ [cytosol] + Phosphate [cytosol]
   Genes: hflX

46. Enterochelin transport2 via ABC system periplasm
   ATP [cytosol] + Enterochelin [cytosol] + H2O [cytosol] → ADP [cytosol] + H+ [cytosol] + Phosphate [cytosol] + Enterochelin [periplasm]
   Genes: EL493_RS29715

47. Enterochelin transport (secretion)
   Enterochelin [cytosol] + H+ [periplasm] → H+ [cytosol] + Enterochelin [periplasm]
   Genes: entS

48. D-galactose transport in via proton symport (periplasm)
   D-Galactose [periplasm] + H+ [periplasm] → D-Galactose [cytosol] + H+ [cytosol]
   Genes: EL493_RS09355 or EL493_RS04675

49. D-gluconate transport via proton symport, reversible (periplasm)
   D-Gluconate [periplasm] + H+ [periplasm] ⇌ D-Gluconate [cytosol] + H+ [cytosol]
   Genes: EL493_RS15090

50. D-glucose transport in via proton symport (periplasm)
   D-Glucose [periplasm] + H+ [periplasm] → D-Glucose [cytosol] + H+ [cytosol]
   Genes: EL493_RS09355 or EL493_RS04675 or EL493_RS20060

51. D-glucuronate transport via proton symport, reversible (periplasm)
   D-Glucuronate [periplasm] + H+ [periplasm] ⇌ D-Glucuronate [cytosol] + H+ [cytosol]
   Genes: EL493_RS23250

52. 4-aminobutyrate/glutamate antiport (periplasm)
   4-Aminobutanoate [cytosol] + L-Glutamate [periplasm] ⇌ L-Glutamate [cytosol] + 4-Aminobutanoate [periplasm]
   Genes: WP_019044817.1

53. Glyceraldehyde facilitated diffusion (periplasm)
   D-Glyceraldehyde [periplasm] ⇌ D-Glyceraldehyde [cytosol]
   Genes: EL493_RS10520

54. Glycine betaine transport via ABC system (periplasm)
   ATP [cytosol] + H2O [cytosol] + Glycine betaine [periplasm] → ADP [cytosol] + Glycine betaine [cytosol] + H+ [cytosol] + Phosphate [cytosol]
   Genes: EL493_RS25760 and EL493_RS16740 and EL493_RS25765

55. Glycine betaine transport via proton symport (periplasm)
   Glycine betaine [periplasm] + H+ [periplasm] → Glycine betaine [cytosol] + H+ [cytosol]
   Genes: EL493_RS17670

56. Glycolate transport via proton symport, reversible (periplasm)
   Glycolate [periplasm] + H+ [periplasm] ⇌ Glycolate [cytosol] + H+ [cytosol]
   Genes: npt

57. Glycolate transport via sodium symport (periplasm)
   Glycolate [periplasm] + Sodium [periplasm] → Glycolate [cytosol] + Sodium [cytosol]
   Genes: EL493_RS14125

58. Glycerol transport via channel (periplasm)
   Glycerol [cytosol] ⇌ Glycerol [periplasm]
   Genes: EL493_RS10520 (can also be spontaneous)

59. Reduced glutathione via ABC system (periplasm)
   ATP [cytosol] + H2O [cytosol] + Reduced glutathione [periplasm] → ADP [cytosol] + Reduced glutathione [cytosol] + H+ [cytosol] + Phosphate [cytosol]
   Genes: (EL493_RS04405 and EL493_RS06685 and EL493_RS28745 and WP_081723025.1) or (EL493_RS05410 and EL493_RS06685 and EL493_RS28745 and EL493_RS29165)

60. H2O transport via diffusion (periplasm)
   H2O [periplasm] ⇌ H2O [cytosol]
   Genes: EL493_RS11765 (can also be spontaneous)

61. Hexanoate transport via proton symport, reversible (periplasm)
   H+ [periplasm] + Hexanoate (n-C6:0) [periplasm] ⇌ H+ [cytosol] + Hexanoate (n-C6:0) [cytosol]

62. L-histidine transport via ABC system (periplasm), EC 3.6.3.21
   ATP [cytosol] + H2O [cytosol] + L-Histidine [periplasm] → ADP [cytosol] + H+ [cytosol] + L-Histidine [cytosol] + Phosphate [cytosol]
   Genes: EL493_RS14725 and EL493_RS02930

63. L-isoleucine transport via ABC system (periplasm)
   ATP [cytosol] + H2O [cytosol] + L-Isoleucine [periplasm] → ADP [cytosol] + H+ [cytosol] + L-Isoleucine [cytosol] + Phosphate [cytosol]
   Genes: (EL493_RS14510 and WP_019046371.1 and EL493_RS01085) or (EL493_RS14665 and WP_019046371.1 and EL493_RS01090 and EL493_RS14660)

64. L-isoleucine reversible transport via proton symport (periplasm)
   H+ [periplasm] + L-Isoleucine [periplasm] ⇌ H+ [cytosol] + L-Isoleucine [cytosol]

65. Isethionate transport via ABC system (periplasm)
   ATP [cytosol] + H2O [cytosol] + Isethionic acid [periplasm] → ADP [cytosol] + H+ [cytosol] + Isethionic acid [cytosol] + Phosphate [cytosol]
   Genes: (EL493_RS14280 and EL493_RS01445 and EL493_RS14290) or (EL493_RS18095 and EL493_RS01445 and EL493_RS14290) or (EL493_RS18095 and EL493_RS01445 and WP_030201345.1) or (EL493_RS18150 and EL493_RS18160 and EL493_RS18815) or (EL493_RS18820 and WP_019049785.1 and WP_030201428.1) or (EL493_RS01445 and WP_022566119.1 and EL493_RS14290)

66. Lactose transport via proton aniport (periplasm)
   Lactose [cytosol] + H+ [periplasm] → H+ [cytosol] + Lactose [periplasm]
   Genes: EL493_RS05785 or EL493_RS08705

67. L-leucine transport via ABC system (periplasm)
   ATP [cytosol] + H2O [cytosol] + L-Leucine [periplasm] → ADP [cytosol] + H+ [cytosol] + L-Leucine [cytosol] + Phosphate [cytosol]
   Genes: (EL493_RS14510 and WP_019046371.1 and EL493_RS01085) or (EL493_RS14665 and WP_019046371.1 and urtB) or (EL493_RS14655 and EL493_RS14665 and WP_019046371.1 and EL493_RS01085) or (EL493_RS14665 and WP_019046371.1 and EL493_RS01090 and EL493_RS14660)

68. Manganese (Mn+2) transport in via proton symport (periplasm)
   H+ [periplasm] + Mn2+ [periplasm] → H+ [cytosol] + Mn2+ [cytosol]
   Genes: EL493_RS10205 and EL493_RS10210 and EL493_RS10215

69. Phosphatidate transport via ABC system (n-C12:0, periplasm)
   ATP [cytosol] + H2O [cytosol] + 1,2-didodecanoyl-sn-glycerol 3-phosphate [cytosol] → ADP [cytosol] + H+ [cytosol] + Phosphate [cytosol] + 1,2-didodecanoyl-sn-glycerol 3-phosphate [periplasm]
   Genes: EL493_RS04910 or EL493_RS03355

70. Phosphatidate transport via ABC system (n-C14:0, periplasm)
   ATP [cytosol] + H2O [cytosol] + 1,2-ditetradecanoyl-sn-glycerol 3-phosphate [cytosol] → ADP [cytosol] + H+ [cytosol] + Phosphate [cytosol] + 1,2-ditetradecanoyl-sn-glycerol 3-phosphate [periplasm]
   Genes: EL493_RS04910 or EL493_RS03355

71. Phosphatidate transport via ABC system (n-C14:1, periplasm)
   ATP [cytosol] + H2O [cytosol] + 1,2-ditetradec-7-enoyl-sn-glycerol 3-phosphate [cytosol] → ADP [cytosol] + H+ [cytosol] + Phosphate [cytosol] + 1,2-ditetradec-7-enoyl-sn-glycerol 3-phosphate [periplasm]
   Genes: EL493_RS04910 or EL493_RS03355

72. Phosphatidate transport via ABC system (n-C16:0, periplasm)
   ATP [cytosol] + H2O [cytosol] + 1,2-dihexadecanoyl-sn-glycerol 3-phosphate [cytosol] → ADP [cytosol] + H+ [cytosol] + Phosphate [cytosol] + 1,2-dihexadecanoyl-sn-glycerol 3-phosphate [periplasm]
   Genes: EL493_RS04910 or EL493_RS03355

73. Phosphatidate transport via ABC system (n-C16:1, periplasm)
   ATP [cytosol] + H2O [cytosol] + 1,2-dihexadec-9-enoyl-sn-glycerol 3-phosphate [cytosol] → ADP [cytosol] + H+ [cytosol] + Phosphate [cytosol] + 1,2-dihexadec-9-enoyl-sn-glycerol 3-phosphate [periplasm]
   Genes: EL493_RS04910 or EL493_RS03355

74. Phosphatidate transport via ABC system (n-C18:0, periplasm)
   ATP [cytosol] + H2O [cytosol] + 1,2-dioctadecanoyl-sn-glycerol 3-phosphate [cytosol] → ADP [cytosol] + H+ [cytosol] + Phosphate [cytosol] + 1,2-dioctadecanoyl-sn-glycerol 3-phosphate [periplasm]
   Genes: EL493_RS04910 or EL493_RS03355

75. Phosphatidate transport via ABC system (n-C18:1, periplasm)
   ATP [cytosol] + H2O [cytosol] + 1,2-dioctadec-11-enoyl-sn-glycerol 3-phosphate [cytosol] → ADP [cytosol] + H+ [cytosol] + Phosphate [cytosol] + 1,2-dioctadec-11-enoyl-sn-glycerol 3-phosphate [periplasm]
   Genes: EL493_RS04910 or EL493_RS03355

76. Phenylacetic acid transport via sodium symport MSF
   Sodium [periplasm] + Phenylacetic acid [periplasm] ⇌ Sodium [cytosol] + Phenylacetic acid [cytosol]

77. Phosphatidylethanolamine transport via ABC system (n-C12:0, periplasm)
   ATP [cytosol] + H2O [cytosol] + Phosphatidylethanolamine (didodecanoyl, n-C12:0) [cytosol] → ADP [cytosol] + H+ [cytosol] + Phosphate [cytosol] + Phosphatidylethanolamine (didodecanoyl, n-C12:0) [periplasm]
   Genes: EL493_RS04910 or EL493_RS03355

78. Phosphatidylethanolamine transport via ABC system (n-C14:0, periplasm)
   ATP [cytosol] + H2O [cytosol] + Phosphatidylethanolamine (ditetradecanoyl, n-C14:0) [cytosol] → ADP [cytosol] + H+ [cytosol] + Phosphate [cytosol] + Phosphatidylethanolamine (ditetradecanoyl, n-C14:0) [periplasm]
   Genes: EL493_RS04910 or EL493_RS03355

79. Phosphatidylethanolamine transport via ABC system (n-C14:1, periplasm)
   ATP [cytosol] + H2O [cytosol] + Phosphatidylethanolamine (ditetradec-7-enoyl, n-C14:1) [cytosol] → ADP [cytosol] + H+ [cytosol] + Phosphate [cytosol] + Phosphatidylethanolamine (ditetradec-7-enoyl, n-C14:1) [periplasm]
   Genes: EL493_RS04910 or EL493_RS03355

80. Phosphatidylethanolamine transport via ABC system (n-C16:0, periplasm)
   ATP [cytosol] + H2O [cytosol] + Phosphatidylethanolamine (dihexadecanoyl, n-C16:0) [cytosol] → ADP [cytosol] + H+ [cytosol] + Phosphate [cytosol] + Phosphatidylethanolamine (dihexadecanoyl, n-C16:0) [periplasm]
   Genes: EL493_RS04910 or EL493_RS03355

81. Phosphatidylethanolamine transport via ABC system (n-C16:1, periplasm)
   ATP [cytosol] + H2O [cytosol] + Phosphatidylethanolamine (dihexadec-9enoyl, n-C16:1) [cytosol] → ADP [cytosol] + H+ [cytosol] + Phosphate [cytosol] + Phosphatidylethanolamine (dihexadec-9enoyl, n-C16:1) [periplasm]
   Genes: EL493_RS04910 or EL493_RS03355

82. Phosphatidylethanolamine transport via ABC system (n-C18:0, periplasm)
   ATP [cytosol] + H2O [cytosol] + Phosphatidylethanolamine (dioctadecanoyl, n-C18:0) [cytosol] → ADP [cytosol] + H+ [cytosol] + Phosphate [cytosol] + Phosphatidylethanolamine (dioctadecanoyl, n-C18:0) [periplasm]
   Genes: EL493_RS04910 or EL493_RS03355

83. Phosphatidylethanolamine transport via ABC system (n-C18:1, periplasm)
   ATP [cytosol] + H2O [cytosol] + Phosphatidylethanolamine (dioctadec-11-enoyl, n-C18:1) [cytosol] → ADP [cytosol] + H+ [cytosol] + Phosphate [cytosol] + Phosphatidylethanolamine (dioctadec-11-enoyl, n-C18:1) [periplasm]
   Genes: EL493_RS04910 or EL493_RS03355

84. Phosphatidylglycerol transport via ABC system (n-C12:0, periplasm)
   ATP [cytosol] + H2O [cytosol] + Phosphatidylglycerol (didodecanoyl, n-C12:0) [cytosol] → ADP [cytosol] + H+ [cytosol] + Phosphate [cytosol] + Phosphatidylglycerol (didodecanoyl, n-C12:0) [periplasm]
   Genes: EL493_RS04910 or EL493_RS03355

85. Phosphatidylglycerol transport via ABC system (n-C14:0, periplasm)
   ATP [cytosol] + H2O [cytosol] + Phosphatidylglycerol (ditetradecanoyl, n-C14:0) [cytosol] → ADP [cytosol] + H+ [cytosol] + Phosphate [cytosol] + Phosphatidylglycerol (ditetradecanoyl, n-C14:0) [periplasm]
   Genes: EL493_RS04910 or EL493_RS03355

86. Phosphatidylglycerol transport via ABC system (n-C14:1, periplasm)
   ATP [cytosol] + H2O [cytosol] + Phosphatidylglycerol (ditetradec-7-enoyl, n-C14:1) [cytosol] → ADP [cytosol] + H+ [cytosol] + Phosphate [cytosol] + Phosphatidylglycerol (ditetradec-7-enoyl, n-C14:1) [periplasm]
   Genes: EL493_RS04910 or EL493_RS03355

87. Phosphatidylglycerol transport via ABC system (n-C16:0, periplasm)
   ATP [cytosol] + H2O [cytosol] + Phosphatidylglycerol (dihexadecanoyl, n-C16:0) [cytosol] → ADP [cytosol] + H+ [cytosol] + Phosphate [cytosol] + Phosphatidylglycerol (dihexadecanoyl, n-C16:0) [periplasm]
   Genes: EL493_RS04910 or EL493_RS03355

88. Phosphatidylglycerol transport via ABC system (n-C16:1, periplasm)
   ATP [cytosol] + H2O [cytosol] + Phosphatidylglycerol (dihexadec-9-enoyl, n-C16:1) [cytosol] → ADP [cytosol] + H+ [cytosol] + Phosphate [cytosol] + Phosphatidylglycerol (dihexadec-9-enoyl, n-C16:1) [periplasm]
   Genes: EL493_RS04910 or EL493_RS03355

89. Phosphatidylglycerol transport via ABC system (n-C18:0, periplasm)
   ATP [cytosol] + H2O [cytosol] + Phosphatidylglycerol (dioctadecanoyl, n-C18:0) [cytosol] → ADP [cytosol] + H+ [cytosol] + Phosphate [cytosol] + Phosphatidylglycerol (dioctadecanoyl, n-C18:0) [periplasm]
   Genes: EL493_RS04910 or EL493_RS03355

90. Phosphatidylglycerol transport via ABC system (n-C18:1, periplasm)
   ATP [cytosol] + H2O [cytosol] + Phosphatidylglycerol (dioctadec-11-enoyl, n-C18:1) [cytosol] → ADP [cytosol] + H+ [cytosol] + Phosphate [cytosol] + Phosphatidylglycerol (dioctadec-11-enoyl, n-C18:1) [periplasm]
   Genes: EL493_RS04910 or EL493_RS03355

91. Phosphatidylglycerophosphate transport via ABC system (n-C16:0, periplasm)
   ATP [cytosol] + H2O [cytosol] + Phosphatidylglycerophosphate (dihexadecanoyl, n-C16:0) [cytosol] → ADP [cytosol] + H+ [cytosol] + Phosphate [cytosol] + Phosphatidylglycerophosphate (dihexadecanoyl, n-C16:0) [periplasm]
   Genes: EL493_RS04910 or EL493_RS03355

92. Protoheme transport via ABC system (periplasm), EC 3.6.3.41
   ATP [cytosol] + H2O [cytosol] + Protoheme [cytosol] → ADP [cytosol] + H+ [cytosol] + Phosphate [cytosol] + Protoheme [periplasm]

93. H+/Propionate symporter (periplasm)
   H+ [periplasm] + Propionate (n-C3:0) [periplasm] → H+ [cytosol] + Propionate (n-C3:0) [cytosol]
   Genes: EL493_RS14135

94. Na+/Propionate symporter (periplasm)
   Sodium [periplasm] + Propionate (n-C3:0) [periplasm] → Sodium [cytosol] + Propionate (n-C3:0) [cytosol]
   Genes: EL493_RS14135

95. L-proline transport via ABC system (periplasm)
   ATP [cytosol] + H2O [cytosol] + L-Proline [periplasm] → ADP [cytosol] + H+ [cytosol] + Phosphate [cytosol] + L-Proline [cytosol]
   Genes: EL493_RS25760 and EL493_RS16740 and EL493_RS25765

96. L-proline reversible transport via proton symport (periplasm)
   H+ [periplasm] + L-Proline [periplasm] ⇌ H+ [cytosol] + L-Proline [cytosol]
   Genes: EL493_RS17670 or EL493_RS22390

97. Putrescine transport via ABC system (periplasm), EC 3.6.3.31
   ATP [cytosol] + H2O [cytosol] + Putrescine [periplasm] → ADP [cytosol] + H+ [cytosol] + Phosphate [cytosol] + Putrescine [cytosol]
   Genes: EL493_RS26295

98. P XYLtpp
   P-methyltoluene [periplasm] ⇌ P-methyltoluene [cytosol]

99. Pyruvate transport via sodium symport
   Sodium [periplasm] + Pyruvate [periplasm] → Sodium [cytosol] + Pyruvate [cytosol]
   Genes: EL493_RS14135

100. Salmochelin S4 transport via ABC system periplasm
   ATP [cytosol] + H2O [cytosol] + Salmochelin-S4 [cytosol] → ADP [cytosol] + H+ [cytosol] + Phosphate [cytosol] + Salmochelin-S4 [periplasm]
   Genes: EL493_RS29715

101. Shikimate transport in via proton symport (periplasm)
   H+ [periplasm] + Shikimate [periplasm] → H+ [cytosol] + Shikimate [cytosol]
   Genes: EL493_RS19190

102. Spermidine transport out via proton antiport (periplasm)
   Spermidine [cytosol] + H+ [periplasm] → H+ [cytosol] + Spermidine [periplasm]
   Genes: EL493_RS15220 and EL493_RS21190

103. Sulfoacetate transport via ABC system (periplasm)
   ATP [cytosol] + H2O [cytosol] + Sulfoacetate [periplasm] → ADP [cytosol] + H+ [cytosol] + Phosphate [cytosol] + Sulfoacetate [cytosol]
   Genes: (EL493_RS14280 and EL493_RS01445 and EL493_RS14290) or (EL493_RS18095 and EL493_RS01445 and EL493_RS14290) or (EL493_RS18095 and EL493_RS01445 and WP_030201345.1) or (EL493_RS18820 and WP_019049785.1 and WP_030201428.1)

104. D Tartrate facilitated transport periplasm
   D-tartrate [periplasm] ⇌ D-tartrate [cytosol]

105. UHBZ1t LPAREN pp RPAREN
   H+ [periplasm] + 4-Hydroxybenzoate [periplasm] ⇌ 4-Hydroxybenzoate [cytosol] + H+ [cytosol]
   Genes: EL493_RS21160

106. Urea transport via facilitate diffusion (periplasm)
   Urea [periplasm] ⇌ Urea [cytosol]

107. L-valine transport via ABC system (periplasm)
   ATP [cytosol] + H2O [cytosol] + L-Valine [periplasm] → ADP [cytosol] + H+ [cytosol] + Phosphate [cytosol] + L-Valine [cytosol]
   Genes: (EL493_RS14510 and WP_019046371.1 and EL493_RS01085) or (EL493_RS14665 and WP_019046371.1 and EL493_RS01090 and EL493_RS14660)

108. L-valine reversible transport via proton symport (periplasm)
   H+ [periplasm] + L-Valine [periplasm] ⇌ H+ [cytosol] + L-Valine [cytosol]

109. L-arabinose transport via proton symport (periplasm)
   L-Arabinose [periplasm] + H+ [periplasm] ⇌ L-Arabinose [cytosol] + H+ [cytosol]
   Genes: EL493_RS09355 or EL493_RS22620

110. L-arabinose transport via proton antiport (periplasm)
   L-Arabinose [cytosol] + H+ [periplasm] → H+ [cytosol] + L-Arabinose [periplasm]
   Genes: EL493_RS05785 or EL493_RS08705

111. L-arginine transport via ABC system (periplasm), EC 3.6.3.21
   ATP [cytosol] + H2O [cytosol] + L-Arginine [periplasm] → ADP [cytosol] + L-Arginine [cytosol] + H+ [cytosol] + Phosphate [cytosol]
   Genes: EL493_RS14725 and EL493_RS02930

112. Arginine/ornithine antiporter (periplasm)
   Ornithine [cytosol] + L-Arginine [periplasm] ⇌ L-Arginine [cytosol] + Ornithine [periplasm]
   Genes: EL493_RS06230

113. L-arginine transport out via proton antiport (cytoplasm to periplasm)
   L-Arginine [cytosol] + H+ [periplasm] → H+ [cytosol] + L-Arginine [periplasm]
   Genes: WP_019045598.1

114. Arsenate reversible transport via symport (periplasm)
   H+ [periplasm] + Arsenate [periplasm] ⇌ Arsenate [cytosol] + H+ [cytosol]

115. Arsenate transporter via sodium antiport (periplasm)
   Arsenate [cytosol] + Sodium [periplasm] → Sodium [cytosol] + Arsenate [periplasm]
   Genes: arsB

116. D-arabinose transport via proton symport (periplasm)
   H+ [periplasm] + D Arabinose [periplasm] → H+ [cytosol] + D Arabinose [cytosol]
   Genes: EL493_RS09355 or EL493_RS22620

117. D-arabinose transport via proton antiport (periplasm)
   H+ [periplasm] + D Arabinose [cytosol] → H+ [cytosol] + D Arabinose [periplasm]
   Genes: EL493_RS05785 or EL493_RS08705

118. L-lysine transport via ABC system (periplasm), EC 3.6.3.21
   ATP [cytosol] + H2O [cytosol] + L-Lysine [periplasm] → ADP [cytosol] + H+ [cytosol] + L-Lysine [cytosol] + Phosphate [cytosol]
   Genes: EL493_RS14725 and EL493_RS02930

119. L-lysine transport out via proton antiport (cytoplasm to periplasm)
   L-Lysine [cytosol] + H+ [periplasm] → H+ [cytosol] + L-Lysine [periplasm]
   Genes: WP_019045598.1 or EL493_RS07020

120. Melibiose transport in via symport (periplasm)
   H+ [periplasm] + Melibiose [periplasm] → H+ [cytosol] + Melibiose [cytosol]

121. Melibiose transport in via antiport (periplasm)
   Melibiose [cytosol] + H+ [periplasm] → H+ [cytosol] + Melibiose [periplasm]
   Genes: EL493_RS05785 or EL493_RS08705

122. L-threonine transport via ABC system (periplasm)
   ATP [cytosol] + H2O [cytosol] + L-Threonine [periplasm] → ADP [cytosol] + H+ [cytosol] + Phosphate [cytosol] + L-Threonine [cytosol]
   Genes: EL493_RS14665 and WP_019046371.1 and EL493_RS01090 and EL493_RS14660

123. L-threonine efflux transport via proton antiport (periplasm)
   L-Threonine [cytosol] + H+ [periplasm] → H+ [cytosol] + L-Threonine [periplasm]
   Genes: EL493_RS24615

Genes: EL493_RS30750, EL493_RS14135, EL493_RS14125, EL493_RS15240, EL493_RS09355, EL493_RS22620, EL493_RS05785, EL493_RS08705, EL493_RS14725, EL493_RS02930, EL493_RS06230, WP_019045598.1, EL493_RS30170, arsB, EL493_RS14280, EL493_RS01445, EL493_RS14290, EL493_RS18095, WP_030201345.1, EL493_RS18820, WP_019049785.1, WP_030201428.1, EL493_RS14060, EL493_RS25760, EL493_RS16740, EL493_RS25765, EL493_RS17670, EL493_RS05205, EL493_RS18150, EL493_RS18160, EL493_RS18815, WP_022566119.1, EL493_RS22165, hflX, EL493_RS29715, entS, EL493_RS04675, EL493_RS15090, EL493_RS20060, EL493_RS23250, WP_019044817.1, EL493_RS10520, npt, EL493_RS04405, EL493_RS06685, EL493_RS28745, WP_081723025.1, EL493_RS05410, EL493_RS29165, EL493_RS11765, EL493_RS14510, WP_019046371.1, EL493_RS01085, EL493_RS14665, EL493_RS01090, EL493_RS14660, urtB, EL493_RS14655, EL493_RS07020, EL493_RS10205, EL493_RS10210, EL493_RS10215, EL493_RS04910, EL493_RS03355, EL493_RS22390, EL493_RS26295, EL493_RS19190, EL493_RS15220, EL493_RS21190, EL493_RS24615, EL493_RS21160